Organism: Dokdonella immobilis. Proteins placed by automatic annotation (unreviewed entries).

Member: long-chain-acyl-CoA dehydrogenase (EC 1.3.8.8); medium-chain acyl-CoA dehydrogenase (EC 1.3.8.7). Genes: SAMN05216289_102149 (A0A1I4VJH0), SAMN05216289_1215 (A0A1I4YYG7)
  a long-chain 2,3-saturated fatty acyl-CoA + oxidized [electron-transfer flavoprotein] + H(+) = a long-chain (2E)-enoyl-CoA + reduced [electron-transfer flavoprotein] [RHEA:17721]
  a medium-chain 2,3-saturated fatty acyl-CoA + oxidized [electron-transfer flavoprotein] + H(+) = a medium-chain (2E)-enoyl-CoA + reduced [electron-transfer flavoprotein] [RHEA:14477]
Member: 3-hydroxyacyl-CoA dehydrogenase (EC 1.1.1.35). Genes: SAMN05216289_10157 (A0A1I4V2V4), SAMN05216289_103108 (A0A1I4VW93), SAMN05216289_12632 (A0A1I4ZIZ4)
  a (3S)-3-hydroxyacyl-CoA + NAD(+) = a 3-oxoacyl-CoA + NADH + H(+) [RHEA:22432]

Pathway: fatty acid beta-oxidation (lipid metabolism) in Dokdonella immobilis.
